Organism: Cardiobacterium valvarum. Proteins placed by automatic annotation (unreviewed entries).

Sub-pathway: glutaryl-CoA from L-lysine
Step 6 of 6: dihydrolipoyllysine-residue succinyltransferase (EC 2.3.1.61). Genes: sucB (NCTC13294_01208, A0A381E6T4)
  N(6)-[(R)-dihydrolipoyl]-L-lysyl-[protein] + succinyl-CoA = N(6)-[(R)-S(8)-succinyldihydrolipoyl]-L-lysyl-[protein] + CoA [RHEA:15213]

Pathway: L-lysine degradation via saccharopine pathway (amino-acid degradation) in Cardiobacterium valvarum.
